Pathway: Various types of N-glycan biosynthesis - Psilocybe cubensis (magic mushroom)
KEGG pathway pcub00513
Organism: Psilocybe cubensis (magic mushroom) (Eukaryotes > Fungi > Basidiomycetes > Agaricomycetes)
Derived from the reference map by orthology, which does not show that the pathway is active here.
Only part of this genome's gene assignments is listed here.
Class: Metabolism > Glycan biosynthesis and metabolism

Reactions:
- (Glc)3 (GlcNAc)2 (Man)9 (PP-Dol)1 + Protein asparagine => Dolichyl diphosphate + (Glc)3 (GlcNAc)2 (Man)9 (Asn)1. Protein asparagine + G00008 <=> Dolichyl diphosphate + G00009 (R05976, EC 2.4.99.18). Catalysed by dolichyl-diphosphooligosaccharide---protein glycosyltransferase: JR316_0007846; dolichyl-diphosphooligosaccharide---protein glycosyltransferase subunit 1 (ribophorin I): JR316_0004742.
- (GlcNAc)2 (Man)9 (Asn)1 => (GlcNAc)2 (Man)8 (Asn)1. H2O + G00011 <=> D-Mannose + G10694 (R06722, EC 3.2.1.209). Catalysed by endoplasmic reticulum Man9GlcNAc2 1,2-alpha-mannosidase: JR316_0000257, JR316_0001427.
- UDP-N-acetyl-D-glucosamine + N-Acetyl-D-glucosaminyldiphosphodolichol <=> UDP + N,N'-Chitobiosyldiphosphodolichol (R05970, EC 2.4.1.141). Catalysed by beta-1,4-N-acetylglucosaminyltransferase: JR316_0002346.
- GDP-D-mannose + N,N'-Chitobiosyldiphosphodolichol <=> GDP + G00003 (R05972, EC 2.4.1.142). Catalysed by beta-1,4-mannosyltransferase: JR316_0000774.
- GDP-D-mannose + G00003 <=> GDP + G00004 (R05973, EC 2.4.1.132). Catalysed by alpha-1,3/alpha-1,6-mannosyltransferase: JR316_0003588.
- G00005 + GDP-D-mannose <=> G10526 + GDP (R06127, EC 2.4.1.131). Catalysed by alpha-1,2-mannosyltransferase: JR316_0006974.
- G10526 + GDP-D-mannose <=> G00006 + GDP (R06128, EC 2.4.1.131). Catalysed by alpha-1,2-mannosyltransferase: JR316_0006974.
- GDP-D-mannose + G00004 <=> GDP + G00005 (R06238, EC 2.4.1.257). Catalysed by alpha-1,3/alpha-1,6-mannosyltransferase: JR316_0003588.
- Dolichyl phosphate D-mannose + G10597 <=> Dolichyl phosphate + G00007 (R06261, EC 2.4.1.261). Catalysed by alpha-1,2-mannosyltransferase: JR316_0000292.

Other genes on the map:
- JR316_0006977: Beta-hexosaminidase 2 [K12373; EC 3.2.1.52]
- JR316_0006987: Beta-hexosaminidase 2 [K12373; EC 3.2.1.52]
